Organism: Olea europaea
Source: MapMan bin assignment (PLAZA 5.0)

Polynucleotide phosphorylase (3):
Oeu044206.2, Oeu039243.2, Oeu054614.1

Exoribonuclease (1):
Oeu024341.2

Endoribonuclease (1):
Oeu049652.2

Exo-/endoribonuclease (2):
Oeu006361.1, Oeu030250.2

Endoribonuclease (4):
Oeu064827.1, Oeu015975.1, Oeu056813.1, Oeu053729.3

Endoribonuclease (2):
Oeu002630.1, Oeu064303.1

Endoribonuclease (2):
Oeu039966.1, Oeu002508.1

Endoribonuclease (3):
Oeu008300.1, Oeu059683.2, Oeu019243.1

MapMan bin: RNA processing > organelle machinery > ribonuclease activities
Identifier: 16.11.1
Parent bin: RNA processing > organelle machinery
Child terms with annotated genes: RNA processing > organelle machinery > ribonuclease activities > polynucleotide phosphorylase (PNP) (3); RNA processing > organelle machinery > ribonuclease activities > exoribonuclease (RNase R) (1); RNA processing > organelle machinery > ribonuclease activities > endoribonuclease (RNase E) (1); RNA processing > organelle machinery > ribonuclease activities > exo-/endoribonuclease (RNase J) (2); RNA processing > organelle machinery > ribonuclease activities > endoribonuclease (CSP41) (4); RNA processing > organelle machinery > ribonuclease activities > endoribonuclease (MNU) (2); RNA processing > organelle machinery > ribonuclease activities > endoribonuclease (RNC3/4) (2); RNA processing > organelle machinery > ribonuclease activities > endoribonuclease (YbeY) (3)
